Organism: Roseovarius nubinhibens ISM. Proteins placed by automatic annotation (unreviewed entries).

Sub-pathway: L-ornithine and urea from L-arginine
Step 1 of 1: arginase (EC 3.5.3.1). Genes: ISM_14535 (A3SNQ1)
  L-arginine + H2O = urea + L-ornithine [RHEA:20569]

Pathway: urea cycle (nitrogen metabolism) in Roseovarius nubinhibens ISM.
